A KEGG organism pathway
Organism: Drosophila pseudoobscura (Eukaryotes > Animals > Insects > Diptera)
The steps and any description are KEGG's general ones. This genome's genes are matched to them by orthology.

[Interactions and regulation (reference wiring, genes placed by orthology)]
- fs(1)M3 activates trk.
- trk activates tor.
- tor activates Shc, dos and csw.
- Shc activates Sos.
- Sos activates Ras85D.
- Ras85D activates Raf.
- Raf binds 14-3-3zeta.
- Raf phosphorylates Dsor1.
- Dsor1 phosphorylates rl.
- rl inhibits cic, gro and aop by phosphorylation.
- rl phosphorylates pnt.
- pnt induces expression of pros and phyl.
- phyl binds sina/sinah and ttk.
- ttk represses expression of lz.
- lz induces expression of pros.
- sina/sinah binds ebi/26532259 [TBL1].
- sina/sinah activates eff group (eff, 117183211 [UBE2D], 6900761 [UBE2D], 6900762 [UBE2D], 6900958 [UBE2D]).
- eff group inhibits ttk by ubiquitination.
- gro represses expression of tll and hkb.
- cic represses expression of tll and hkb.
- aop represses expression of pros, lz and phyl.
- csw activates drk and dos.
- drk activates dos and Sos.
- fs(1)N activates trk.
- tsl activates trk.
- aos inhibits spi.
- spi activates Egfr.
- Egfr activates Shc and dos.
- vn activates Egfr.
- grk activates Egfr.
- kek1 inhibits Egfr.
- vap inhibits Ras85D.
- Krn activates Egfr.
- boss inhibits sev.
- sev activates drk, dos and csw.
- sty inhibits drk.
- sty activates RasGAP1.
- RasGAP1 inhibits Ras85D.
- mts dephosphorylates ksr and Raf.
- ksr binds 14-3-3zeta.
- cnk activates Raf.
- cnk binds ave.
- PTP-ER inhibits rl by dephosphorylation.
- msk activates rl.
- edl inhibits pnt and aop.
- emb inhibits aop.
- Src42A phosphorylates Dok.
- Dok activates Shark.
- Shark acts indirectly on msn.
- msn phosphorylates slpr and Takl1/Takl2/Tak1.
- msn binds Traf6.
- Traf6 binds Takl1/Takl2/Tak1.
- Takl1/Takl2/Tak1 phosphorylates hep and Mkk4.
- Mkk4 phosphorylates bsk.
- bsk phosphorylates Jra.
- bsk inhibits aop by phosphorylation.
- aop represses expression of dpp, chic, puc and hid.
- puc inhibits bsk by dephosphorylation.
- Jra binds kay.
- hep phosphorylates bsk.
- slpr phosphorylates hep.
- Src64B phosphorylates Dok.
- Btk phosphorylates Dok.
- peb inhibits the complex of Jra + kay.
- The complex of Jra + kay induces expression of dpp, chic, puc and hid.
- raw inhibits the complex of Jra + kay.
- egr activates wgn.
- wgn activates Traf6.
- Mtl group (Mtl, RhoL, Rac1, Rac2) activates msn and slpr.
- alph/Nil inhibits slpr and Takl1/Takl2/Tak1 by dephosphorylation.
- Cka binds bsk, hep, Jra and kay.
- CYLD activates Traf6.
- Tab2 binds Traf6 and Takl1/Takl2/Tak1.
- Mekk1 phosphorylates lic.
- lic phosphorylates p38b/4801777 [P38]/6897337 [P38].
- p38b/4801777 [P38]/6897337 [P38] acts indirectly on grk.
- p38b/4801777 [P38]/6897337 [P38] phosphorylates Atf-2 and Mef2.
- p38b/4801777 [P38]/6897337 [P38] indirectly induces expression of bi.
- Atf-2 induces expression of Duox.
- Mef2 induces expression of Sod2.
- Ask1 phosphorylates lic.
- Takl1/Takl2/Tak1 phosphorylates lic.
- slpr phosphorylates lic.
- dpp activates tkv.
- tkv acts indirectly on p38b/4801777 [P38]/6897337 [P38].

[Genes]
- tsl (4800965): torso-like protein [K12377]
- trk (4811830): protein trunk [K20226]
- fs(1)M3 (4814993): uncharacterized protein LOC4814993 [K20227]
- fs(1)N (6902192): uncharacterized protein LOC6902192 [K20228]
- tor (4804131): tyrosine-protein kinase receptor torso isoform X2 [K12378; EC 2.7.10.1]
- aos (4812157): protein giant-lens [K02104]
- vn (4812532): protein vein isoform X3 [K16690]
- spi (6902390): protein spitz [K20229]
- grk (6903541): protein gurken [K02447]
- Krn (4813182): protein spitz [K16691]
- Egfr (4805286): epidermal growth factor receptor isoform X1 [K04361; EC 2.7.10.1]
- kek1 (4816359): uncharacterized protein LOC4816359 [K20230]
- boss (4802218): protein bride of sevenless [K04623]
- sev (4814692): protein sevenless isoform X2 [K05088; EC 2.7.10.1]
- Shc (4814147): SHC-transforming protein 2 [K06279]
- drk (4804385): protein enhancer of sevenless 2B [K04364]
- dos (4814063): protein daughter of sevenless [K20231]
- csw (6901166): tyrosine-protein phosphatase corkscrew isoform X1 [K07293; EC 3.1.3.48]
- Sos (6902723): protein son of sevenless [K03099]
- sty (4811880): protein sprouty [K17383]
- Ras85D (4802534): ras-like protein 1 [K07827]
- vap (26534030): ras GTPase-activating protein 1 isoform X1 [K04352]
- RasGAP1 (4814011): GTPase-activating protein isoform X2 [K12380]
- Raf (4815945): raf homolog serine/threonine-protein kinase Raf isoform X1 [K04365; EC 2.7.11.1]
- 14-3-3zeta (6898522): 14-3-3 protein zeta isoform X1 [K16197]
- mts (6902986): serine/threonine-protein phosphatase PP2A [K04382; EC 3.1.3.16]
- cnk (6898294): uncharacterized protein LOC6898294 [K17536]
- ave (4803985): protein aveugle [K28209]
- ksr (4802437): kinase suppressor of Ras 1 [K18529; EC 2.7.11.1]
- Dsor1 (4815680): dual specificity mitogen-activated protein kinase kinase dSOR1 isoform X1 [K04368; EC 2.7.12.2]
- rl (26533548): mitogen-activated protein kinase ERK-A isoform X1 [K04371; EC 2.7.11.24]
- PTP-ER (4803952): uncharacterized protein LOC4803952 [K20220; EC 3.1.3.48]
- msk (4814054): importin-7 [K20223]
- cic (4803056): putative transcription factor capicua isoform X12 [K20225]
- tll (4800316): protein tailless [K08545]
- gro (4802203): protein groucho isoform X1 [K04497]
- hkb (4802748): Krueppel-like factor 16 [K12379]
- pnt (6897112): ETS-like protein pointed isoform X4 [K02678]
- aop (4817298): ets DNA-binding protein pokkuri [K03211]
- edl (4803756): uncharacterized protein LOC4803756 [K20232]
- emb (4818039): exportin-1 [K14290]
- ttk (4801984): protein tramtrack, alpha isoform isoform X1 [K09237]
- phyl (4803879): protein phyllopod [K20233]
- sina (4812315): E3 ubiquitin-protein ligase sina [K04506; EC 2.3.2.27]
- sinah (4812362): probable E3 ubiquitin-protein ligase sinah [K04506; EC 2.3.2.27]
- 26532259: F-box-like/WD repeat-containing protein TBL1XR1 [K04508]
- ebi (4816871): F-box-like/WD repeat-containing protein ebi [K04508]
- 117183211: ubiquitin-conjugating enzyme E2 D2B-like [K06689; EC 2.3.2.23]
- [EC:2.3.2.23]
- eff (6897020): ubiquitin-conjugating enzyme E2-17 kDa isoform X1 [K06689; EC 2.3.2.23]
- 6900761: ubiquitin-conjugating enzyme E2 4 isoform X5 [K06689; EC 2.3.2.23]
- 6900762: ubiquitin-conjugating enzyme E2 E2 [K06689; EC 2.3.2.23]
- 6900958: ubiquitin-conjugating enzyme E2 D4 [K06689; EC 2.3.2.23]
- lz (6902248): protein lozenge [K20214]
- pros (4803203): homeobox protein prospero isoform X3 [K20211]
- egr (6898519): protein eiger isoform X1 [K16678]
- wgn (6903613): tumor necrosis factor receptor superfamily member wengen [K16679]
- Dok (4814814): rho GTPase-activating protein gacK [K20234]
- Src42A (6898659): tyrosine-protein kinase Src42A isoform X4 [K08892; EC 2.7.10.2]
- Src64B (4812625): tyrosine-protein kinase Src64B isoform X2 [K05704; EC 2.7.10.2]
- Btk (4817015): tyrosine-protein kinase Btk29A isoform X1 [K07364; EC 2.7.10.2]
- Shark (4803900): tyrosine-protein kinase Shark isoform X1 [K17512; EC 2.7.10.2]
- msn (6900995): serine/threonine-protein kinase mig-15 isoform X1 [K08840; EC 2.7.11.1]
- Mtl (4800657): ras-related C3 botulinum toxin substrate 1 [K04392]
- RhoL (4802535): ras-like GTP-binding protein RhoL [K04392]
- Rac1 (4812255): ras-related protein Rac1 [K04392]
- Rac2 (6900389): ras-related protein Rac2 [K04392]
- Traf6 (4814971): TNF receptor-associated factor 6 [K03175; EC 2.3.2.27]
- CYLD (6903320): ubiquitin carboxyl-terminal hydrolase CYLD isoform X4 [K08601; EC 3.4.19.12]
- Tab2 (4805694): putative uncharacterized protein DDB_G0271606 isoform X1 [K04404]
- slpr (6901390): mitogen-activated protein kinase kinase kinase isoform X1 [K04417; EC 2.7.11.25]
- Takl1 (4800898): putative mitogen-activated protein kinase kinase kinase 7-like [K04427; EC 2.7.11.25]
- Takl2 (4800935): mitogen-activated protein kinase kinase kinase 7 [K04427; EC 2.7.11.25]
- Tak1 (4815061): mitogen-activated protein kinase kinase kinase 7 [K04427; EC 2.7.11.25]
- alph (4800487): protein phosphatase 1B isoform X1 [K04461; EC 3.1.3.16]
- Nil (6902658): protein phosphatase 1B [K04461; EC 3.1.3.16]
- hep (6902255): dual specificity mitogen-activated protein kinase kinase hemipterous isoform X1 [K04431; EC 2.7.12.2]
- Mkk4 (4802028): dual specificity mitogen-activated protein kinase kinase 4 [K04430; EC 2.7.12.2]
- bsk (26533386): stress-activated protein kinase JNK isoform X1 [K04440; EC 2.7.11.24]
- Cka (4817083): striatin-4 isoform X3 [K17608]
- Jra (4804559): transcription factor AP-1 [K04448]
- kay (4800996): transcription factor kayak isoform X1 [K09031]
- peb (4815432): homeotic protein spalt-major [K20210]
- raw (4816101): uncharacterized protein LOC4816101 isoform X1 [K20235]
- dpp (4816479): protein decapentaplegic [K04662]
- chic (4818147): profilin [K05759]
- puc (4801592): tyrosine-protein phosphatase vhp-1 [K20216; EC 3.1.3.16, 3.1.3.48]
- hid (4813504): cell death protein hid [K20016]
- tkv (4817227): bone morphogenetic protein receptor type-1B isoform X3 [K13578; EC 2.7.11.30]
- Mekk1 (4801337): mitogen-activated protein kinase kinase kinase 4 isoform X1 [K04428; EC 2.7.11.25]
- Ask1 (4802903): mitogen-activated protein kinase kinase kinase 15 [K04426; EC 2.7.11.25]
- lic (4815748): dual specificity mitogen-activated protein kinase kinase 6 [K04432; EC 2.7.12.2]
- 4801777: mitogen-activated protein kinase p38a [K04441; EC 2.7.11.24]
- p38b (4816406): mitogen-activated protein kinase p38b [K04441; EC 2.7.11.24]
- 6897337: putative mitogen-activated protein kinase 14C [K04441; EC 2.7.11.24]
- Atf-2 (6898613): cyclic AMP-dependent transcription factor ATF-2 [K04450]
- Duox (4816533): dual oxidase [K13411; EC 1.6.3.1, 1.11.1.-]
- bi (6902035): optomotor-blind protein isoform X1 [K10176]
- Mef2 (4804715): myocyte-specific enhancer factor 2 isoform X1 [K09260]
- Sod2 (4805676): superoxide dismutase [Mn], mitochondrial isoform X1 [K04564; EC 1.15.1.1]

The pathway described above: MAPK signaling pathway - fly - Drosophila pseudoobscura
KEGG pathway dpo04013
Class: Environmental Information Processing > Signal transduction
